N(7)-methylguanine-tRNA biosynthesis in Roseovarius halotolerans

Class: tRNA modification. Proteins placed by automatic annotation (unreviewed entries).

Member: tRNA (guanine(46)-N(7))-methyltransferase (EC 2.1.1.33). Genes: trmB (ROH8110_00472, A0A1X6YC26)
  guanosine(46) in tRNA + S-adenosyl-L-methionine = N(7)-methylguanosine(46) in tRNA + S-adenosyl-L-homocysteine [RHEA:42708]
